MapMan bin: Phytohormone action > signalling peptides > NCRP (non-cysteine-rich-peptide) category > phytosulfokine activity > pythosulfokine peptide receptor (PSKR)
Species: Cardamine hirsuta
Database: MapMan bin assignment (PLAZA 5.0)
Identifier: 11.10.1.2.2
Parent bin: Phytohormone action > signalling peptides > NCRP (non-cysteine-rich-peptide) category > phytosulfokine activity

Genes assigned to this bin (3):
- CARHR267010
- CARHR144880
- CARHR014970
